Glycerol degradation via glycerol kinase pathway in Jaculus jaculus

Class: Polyol metabolism. Proteins placed by automatic annotation (unreviewed entries).

Sub-pathway: sn-glycerol 3-phosphate from glycerol
Step 1 of 1: glycerol kinase (EC 2.7.1.30). Genes: Gk5 (A0A8C5K2F8), ENSJJAG00000012299.1 (A0A8C5KEX2)
  glycerol + ATP = sn-glycerol 3-phosphate + ADP + H(+) [RHEA:21644]

Not placed at a step:
Other members. Genes: Gk (A0A8C5KPF0), ENSJJAG00000022681.1 (A0A8C5LFD4), Gk2 (A0A8C5LH77)
